A KEGG organism pathway
Organism: Acidovorax carolinensis NA2 (Prokaryotes > Bacteria > Betaproteobacteria > Acidovorax)
Genes are placed on KEGG's reference pathway by orthology. The organism may not use every step.

Genes
- CBP33_03690: D-Ala-D-Ala dipeptidase [K08641; EC 3.4.13.22]
- CBP33_03045: D-alanine--D-alanine ligase [K01921; EC 6.3.2.4]
- CBP33_00915: alanine racemase [K01775; EC 5.1.1.1]
- CBP33_03015: UDP-N-acetylmuramoylalanyl-D-glutamyl-2,6-diaminopimelate--D-alanyl-D-alanine ligase [K01929; EC 6.3.2.10]
- CBP33_03020: phospho-N-acetylmuramoyl-pentapeptide-transferase [K01000; EC 2.7.8.13]
- CBP33_03035: undecaprenyldiphospho-muramoylpentapeptide beta-N-acetylglucosaminyltransferase [K02563; EC 2.4.1.227]

The pathway described above: Vancomycin resistance - Acidovorax carolinensis NA2
KEGG pathway acid01502
Class: Human Diseases > Drug resistance: antimicrobial
